Thiamine metabolism in unclassified Oscillibacter (metagenomic species pangenome msp_1312)
Subsystem of Gut microbiome atlas model msp_1312, a genome-scale metabolic model of unclassified Oscillibacter (metagenomic species pangenome msp_1312). It holds 5 reactions.
The model file names no subsystems; reactions are grouped by the subsystem or pathway that their identifiers have in BiGG, VMH, KEGG or MetaCyc, so a group may be only a fragment of its pathway.

- ATP + Toxopyrimidine → ADP + 4-Amino-5-phosphomethyl-2-methylpyrimidine in the cytosol. ATP:4-amino-5-hydroxymethyl-2-methylpyrimidine 5-phosphotransferase (EC 2.7.1.49), no gene assigned.
- ATP + 4-Amino-5-phosphomethyl-2-methylpyrimidine ⇌ ADP + 4-Amino-2-methyl-5-diphosphomethylpyrimidine in the cytosol. ATP:4-amino-2-methyl-5-phosphomethylpyrimidine phosphotransferase (EC 2.7.4.7), no gene assigned.
- H+ + 4-Methyl-5--2-phosphoethyl-thiazole + 4-Amino-2-methyl-5-diphosphomethylpyrimidine ⇌ PPi + Thiamine phosphate in the cytosol. 2-Methyl-4-amino-5-hydroxymethylpyrimidine-diphosphate:4-methyl-5- (EC 2.5.1.3), no gene assigned.
- H2O + Thiamine phosphate → Phosphate + H+ + Thiamin in the cytosol. thiamin phosphatase, extracellular (EC 3.1.3.-, 3.1.3.2), no gene assigned.
- ATP + Thiamin → AMP + TPP in the cytosol. ATP:thiamin pyrophosphotransferase (EC 2.7.6.2), no gene assigned.